Malonyl-CoA biosynthesis in Pseudoruegeria aquimaris

Class: Lipid metabolism. Proteins placed by automatic annotation (unreviewed entries).

Sub-pathway: malonyl-CoA from acetyl-CoA
Step 1 of 1: biotin carboxylase (EC 6.3.4.14). Genes: accC (PSA7680_00338, A0A1Y5REL3)
  N(6)-biotinyl-L-lysyl-[protein] + hydrogencarbonate + ATP = N(6)-carboxybiotinyl-L-lysyl-[protein] + ADP + phosphate + H(+) [RHEA:13501]
Step 1 of 1: acetyl-CoA carboxytransferase (EC 2.1.3.15). Genes: accD (PSA7680_01682, A0A1Y5SAR7), accA (PSA7680_01787, A0A1Y5SBB9)
  N(6)-carboxybiotinyl-L-lysyl-[protein] + acetyl-CoA = N(6)-biotinyl-L-lysyl-[protein] + malonyl-CoA [RHEA:54728]
